Tyrosine metabolism in Klebsiella aerogenes CAV1320
Subsystem of AGORA2 Klebsiella aerogenes CAV1320, a genome-scale metabolic model of Klebsiella aerogenes CAV1320, version 2.01. It holds 13 reactions and 21 genes.
Reactions are grouped by the subsystem they have in other AGORA2 strains.

- 3-Hydroxyphenylacetate + H+ + NADH + O2 → (3,4-dihydroxyphenyl)acetate + H2O + NAD+ in the cytoplasm. 3-Hydroxyphenylacetate,NADH:oxygen oxidoreductase (3-hydroxylating) (EC 1.14.13.3), encoded by Klebsiella_aerogenes_CAV1320__.RAST.CDS.2538. MetaNetX MNXR15304.
- (3,4-dihydroxyphenyl)acetate + O2 → 5-Carboxymethyl-2-hydroxymuconate semialdehyde + H+ in the cytoplasm. 3,4-dihydroxyphenylacetate 2,3-dioxygenase (EC 1.13.11.15), encoded by Klebsiella_aerogenes_CAV1320__.RAST.CDS.2532. MetaNetX MNXR56777.
- 5-Carboxymethyl-2-hydroxymuconate semialdehyde + H2O + NAD+ → 5-Carboxymethyl-2-hydroxymuconate + 2 H+ + NADH in the cytoplasm. 4 carboxy 2 hydroxymuconate 6 semialdehyde dehydrogenase (EC 1.1.1.312), encoded by Klebsiella_aerogenes_CAV1320__.RAST.CDS.2531. MetaNetX MNXR56603.
- 5-Carboxymethyl-2-hydroxymuconate ⇌ 5-Carboxy-2-oxohept-3-enedioate in the cytoplasm. 5 carboxymethyl 2 hydroxymuconate delta isomerase (EC 5.3.3.10), encoded by Klebsiella_aerogenes_CAV1320__.RAST.CDS.2533. MetaNetX MNXR81415.
- 5-Carboxy-2-oxohept-3-enedioate + H+ → 2-Hydroxyhepta-2-4-dienedioate + CO2 in the cytoplasm. 5 carboxy 2 oxohept 3 enedioate decarboxylation (EC 4.1.1.68), encoded by Klebsiella_aerogenes_CAV1320__.RAST.CDS.2529 or Klebsiella_aerogenes_CAV1320__.RAST.CDS.2530. MetaNetX MNXR85217.
- 2-Hydroxyhepta-2-4-dienedioate ⇌ 2-Oxohept-3-ene-1,7-dioate in the cytoplasm. 2-hydroxyhepta-2,4-diene-1,7-dioate isomerase (EC 4.1.1.68), encoded by Klebsiella_aerogenes_CAV1320__.RAST.CDS.2530 or Klebsiella_aerogenes_CAV1320__.RAST.CDS.2529. MetaNetX MNXR85184.
- 2-Oxohept-3-ene-1,7-dioate + H2O → 2,4-Dihydroxyhept-2-enedioate in the cytoplasm. 2-oxo-hept-3-ene-1,7-dioate hydratase (EC 4.2.1.-), encoded by Klebsiella_aerogenes_CAV1320__.RAST.CDS.2534. MetaNetX MNXR83522.
- 4-hydroxyphenylacetate + H+ + NADH + O2 → (3,4-dihydroxyphenyl)acetate + H2O + NAD+ in the cytoplasm. 4-hydroxyphenylacetate,nadh[c]:oxygen oxidoreductase (3-hydroxylating) (EC 1.14.13.3), encoded by Klebsiella_aerogenes_CAV1320__.RAST.CDS.2538. MetaNetX MNXR72011.
- NAD+ + Prephenate → 3-(4-hydroxyphenyl)pyruvate + CO2 + NADH in the cytoplasm. prephenate dehydrogenase (EC 1.3.1.12), encoded by Klebsiella_aerogenes_CAV1320__.RAST.CDS.4320. MetaNetX MNXR4402.
- 3-(4-hydroxyphenyl)pyruvate + O2 → CO2 + homogentisate in the cytoplasm. 4-Hydroxyphenylpyruvate:Oxygen Oxidoreductase (EC 1.13.11.27), encoded by Klebsiella_aerogenes_CAV1320__.RAST.CDS.1127 or Klebsiella_aerogenes_CAV1320__.RAST.CDS.1128. Rhea 16192; KEGG R02521; MetaNetX MNXR94843.
- 2-Oxoglutarate + L-tyrosine ⇌ 3-(4-hydroxyphenyl)pyruvate + L-glutamate in the cytoplasm. Tyrosine Transaminase (EC 2.6.1.1, 2.6.1.5, 2.6.1.57, 2.6.1.9), encoded by Klebsiella_aerogenes_CAV1320__.RAST.CDS.5 or Klebsiella_aerogenes_CAV1320__.RAST.CDS.2004 or Klebsiella_aerogenes_CAV1320__.RAST.CDS.812 or Klebsiella_aerogenes_CAV1320__.RAST.CDS.1527 or Klebsiella_aerogenes_CAV1320__.RAST.CDS.4250 or Klebsiella_aerogenes_CAV1320__.RAST.CDS.2562 or Klebsiella_aerogenes_CAV1320__.RAST.CDS.491 or Klebsiella_aerogenes_CAV1320__.RAST.CDS.1997 or Klebsiella_aerogenes_CAV1320__.RAST.CDS.2867 or (Klebsiella_aerogenes_CAV1320__.RAST.CDS.4761 and unknown gene). KEGG R00734; MetaNetX MNXR105000.
- NADP+ + Prephenate → 3-(4-hydroxyphenyl)pyruvate + CO2 + NADPH in the cytoplasm. PrephenateNADP+ oxidoreductase(decarboxylating) (EC 1.3.1.13), encoded by Klebsiella_aerogenes_CAV1320__.RAST.CDS.4320. MetaNetX MNXR4403.
- H2O + O2 + Tyramine → (4-hydroxyphenyl)acetaldehyde + Hydrogen peroxide + Ammonium in the cytoplasm. Tyramine:Oxygen Oxidoreductase (Deaminating) (Flavin-Containing) (Cytosol) (EC 1.4.3.21, 1.4.3.4, 1.4.9.2, 1.4.99.4), encoded by Klebsiella_aerogenes_CAV1320__.RAST.CDS.438. KEGG R02382; MetaNetX MNXR104996.

Genes: Klebsiella_aerogenes_CAV1320__.RAST.CDS.1127, Klebsiella_aerogenes_CAV1320__.RAST.CDS.1128, Klebsiella_aerogenes_CAV1320__.RAST.CDS.2538, Klebsiella_aerogenes_CAV1320__.RAST.CDS.2531, Klebsiella_aerogenes_CAV1320__.RAST.CDS.2529, Klebsiella_aerogenes_CAV1320__.RAST.CDS.2530, Klebsiella_aerogenes_CAV1320__.RAST.CDS.2533, Klebsiella_aerogenes_CAV1320__.RAST.CDS.2532, Klebsiella_aerogenes_CAV1320__.RAST.CDS.2534, Klebsiella_aerogenes_CAV1320__.RAST.CDS.4320, Klebsiella_aerogenes_CAV1320__.RAST.CDS.438, Klebsiella_aerogenes_CAV1320__.RAST.CDS.5, Klebsiella_aerogenes_CAV1320__.RAST.CDS.2004, Klebsiella_aerogenes_CAV1320__.RAST.CDS.812, Klebsiella_aerogenes_CAV1320__.RAST.CDS.1527, Klebsiella_aerogenes_CAV1320__.RAST.CDS.4250, Klebsiella_aerogenes_CAV1320__.RAST.CDS.2562, Klebsiella_aerogenes_CAV1320__.RAST.CDS.491, Klebsiella_aerogenes_CAV1320__.RAST.CDS.1997, Klebsiella_aerogenes_CAV1320__.RAST.CDS.2867, Klebsiella_aerogenes_CAV1320__.RAST.CDS.4761